A KEGG organism pathway
Organism: Sphingopyxis fribergensis (Prokaryotes > Bacteria > Alphaproteobacteria > Sphingopyxis)
Projected from a reference pathway through KEGG orthologs, so not all of it need apply to this organism.

## Genes
- mutS (SKP52_21060): DNA mismatch repair protein MutS [K03555]
- mutL (SKP52_10845): DNA mismatch repair protein MutL [K03572]
- SKP52_10150: UvrD/REP helicase [K03657; EC 5.6.2.4]
- xseA (SKP52_18065): Exodeoxyribonuclease 7 large subunit [K03601; EC 3.1.11.6]
- SKP52_03545: hypothetical protein [K03602; EC 3.1.11.6]
- SKP52_21860: single-stranded-DNA-specific exonuclease RecJ [K07462; EC 3.1.-.-]
- SKP52_20030: ssDNA-binding protein [K03111]
- SKP52_23970: hypothetical protein [K03111]
- SKP52_21240: single-strand binding protein [K03111]
- dnaE1 (SKP52_09180): DNA polymerase III subunit alpha [K02337; EC 2.7.7.7]
- dnaN (SKP52_05220): DNA polymerase III subunit beta [K02338; EC 2.7.7.7]
- SKP52_07085: DNA polymerase III subunits gamma and tau [K02343; EC 2.7.7.7]
- SKP52_21365: DNA polymerase III subunit delta [K02340; EC 2.7.7.7]
- SKP52_08740: DNA-directed DNA polymerase [K02341; EC 2.7.7.7]
- SKP52_20815: DNA polymerase III subunit epsilon [K02342; EC 2.7.7.7]
- SKP52_12635: DNA polymerase III chi subunit, HolC [K02339; EC 2.7.7.7]
- ligA (SKP52_17490): DNA ligase [K01972; EC 6.5.1.2]

The pathway described above: Mismatch repair - Sphingopyxis fribergensis
KEGG pathway sphk03430
Class: Genetic Information Processing > Replication and repair

DNA mismatch repair (MMR) is a highly conserved biological pathway that plays a key role in maintaining genomic stability. MMR corrects DNA mismatches generated during DNA replication, thereby preventing mutations from becoming permanent in dividing cells. MMR also suppresses homologous recombination and was recently shown to play a role in DNA damage signaling. Defects in MMR are associated with genome-wide instability, predisposition to certain types of cancer including HNPCC, resistance to certain chemotherapeutic agents, and abnormalities in meiosis and sterility in mammalian systems. The Escherichia coli MMR pathway has been extensively studied and is well characterized. In E. coli, the mismatch-activated MutS-MutL-ATP complex licenses MutH to incise the nearest unmethylated GATC sequence. UvrD and an exonuclease generate a gap. This gap is filled by pol III and DNA ligase. The GATC sites are then methylated by Dam. Several human MMR proteins have been identified based on their homology to E. coli MMR proteins. These include human homologs of MutS and MutL. Although E. coli MutS and MutL proteins are homodimers, human MutS and MutL homologs are heterodimers. The role of hemimethylated dGATC sites as a signal for strand discrimination is not conserved from E. coli to human. Human MMR is presumed to be nick-directed in vivo, and is thought to discriminate daughter and template strands using a strand-specific nick.
